Organism: Helicobacter felis ATCC 49179. Proteins placed by automatic annotation (unreviewed entries).

Sub-pathway: CO(2) and NH(3) from urea (urease route)
Step 1 of 1: urease (EC 3.5.1.5). Genes: ureA (Hfelis_11970, E7A954), ureA2 (Hfelis_13560, E7AA21), ureB (Hfelis_13570, E7AA22)
  urea + 2 H2O + H(+) = hydrogencarbonate + 2 NH4(+) [RHEA:20557]

Pathway: urea degradation (nitrogen metabolism) in Helicobacter felis ATCC 49179.
